PpGpp biosynthesis in Veronia pacifica

Class: Purine metabolism. Proteins placed by automatic annotation (unreviewed entries).

Sub-pathway: ppGpp from GDP
Step 1 of 1: guanosine-3',5'-bis(diphosphate) 3'-diphosphatase (EC 3.1.7.2). Genes: A8L45_10830 (A0A1C3EJ86)
  guanosine 3',5'-bis(diphosphate) + H2O = GDP + diphosphate + H(+) [RHEA:14253]

Sub-pathway: ppGpp from GTP
Step 2 of 2: guanosine-5'-triphosphate,3'-diphosphate diphosphatase (EC 3.6.1.40). Genes: gppA (A8L45_18895, A0A1C3ECC6)
  guanosine 3'-diphosphate 5'-triphosphate + H2O = guanosine 3',5'-bis(diphosphate) + phosphate + H(+) [RHEA:13073]
